Glycerol degradation via glycerol kinase pathway in Dermacoccus nishinomiyaensis

Class: Polyol metabolism. Proteins placed by automatic annotation (unreviewed entries).

Sub-pathway: sn-glycerol 3-phosphate from glycerol
Step 1 of 1: glycerol kinase (EC 2.7.1.30). Genes: glpK (HX89_02545, A0A075JJ85)
  glycerol + ATP = sn-glycerol 3-phosphate + ADP + H(+) [RHEA:21644]
